A KEGG organism pathway
Organism: Halomicrobium mukohataei (Prokaryotes > Archaea > Methanobacteriota > Halomicrobium)
Genes are placed on KEGG's reference pathway by orthology. The organism may not use every step.

## Reaction sequence 1
1) Pyruvate + Thiamin diphosphate => 2-(alpha-Hydroxyethyl)thiamine diphosphate. Pyruvate + Thiamin diphosphate <=> 2-(alpha-Hydroxyethyl)thiamine diphosphate + CO2 (R00014, EC 1.2.4.1). Catalysed by pyruvate dehydrogenase E1 component subunit alpha: Hmuk_0674; pyruvate dehydrogenase E1 component subunit beta: Hmuk_0675.
2) 2-(alpha-Hydroxyethyl)thiamine diphosphate + Enzyme N6-(lipoyl)lysine <=> [Dihydrolipoyllysine-residue acetyltransferase] S-acetyldihydrolipoyllysine + Thiamin diphosphate (R03270, EC 1.2.4.1). Catalysed by pyruvate dehydrogenase E1 component subunit alpha: Hmuk_0674; pyruvate dehydrogenase E1 component subunit beta: Hmuk_0675.
3) [Dihydrolipoyllysine-residue acetyltransferase] S-acetyldihydrolipoyllysine => Acetyl-CoA + Enzyme N6-(dihydrolipoyl)lysine. Acetyl-CoA + Enzyme N6-(dihydrolipoyl)lysine <=> CoA + [Dihydrolipoyllysine-residue acetyltransferase] S-acetyldihydrolipoyllysine (R02569, EC 2.3.1.12). Catalysed by pyruvate dehydrogenase E2 component (dihydrolipoyllysine-residue acetyltransferase): Hmuk_0676.
* Alternative to steps 1-3: Pyruvate => Acetyl-CoA. Pyruvate + CoA + NAD+ <=> Acetyl-CoA + CO2 + NADH + H+ (R00209, EC 1.2.1.104). Catalysed by pyruvate dehydrogenase E1 component subunit alpha: Hmuk_0674; pyruvate dehydrogenase E1 component subunit beta: Hmuk_0675; dihydrolipoyl dehydrogenase: Hmuk_0985; pyruvate dehydrogenase E2 component (dihydrolipoyllysine-residue acetyltransferase): Hmuk_0676. Alternatively: 2 Reduced ferredoxin + Acetyl-CoA + CO2 + 2 H+ <=> 2 Oxidized ferredoxin + Pyruvate + CoA (R01196, EC 1.2.7.1). Catalysed by pyruvate ferredoxin oxidoreductase alpha subunit: Hmuk_2160; pyruvate ferredoxin oxidoreductase beta subunit: Hmuk_2161.
4) Enzyme N6-(dihydrolipoyl)lysine <=> Enzyme N6-(lipoyl)lysine. Enzyme N6-(dihydrolipoyl)lysine + NAD+ <=> Enzyme N6-(lipoyl)lysine + NADH + H+ (R07618, EC 1.8.1.4). Catalysed by dihydrolipoyl dehydrogenase: Hmuk_0985.

## Reaction sequence 2
1) Glycine + Lipoylprotein <=> [Protein]-S8-aminomethyldihydrolipoyllysine + CO2 (R03425, EC 1.4.4.2). Catalysed by glycine cleavage system P protein (glycine dehydrogenase) subunit 1: Hmuk_1895; glycine cleavage system P protein (glycine dehydrogenase) subunit 2: Hmuk_1896.
2) [Protein]-S8-aminomethyldihydrolipoyllysine + Tetrahydrofolate <=> Dihydrolipoylprotein + 5,10-Methylenetetrahydrofolate + Ammonia (R04125, EC 2.1.2.10). Catalysed by glycine cleavage system T protein (aminomethyltransferase): Hmuk_0266, Hmuk_1892.
3) Dihydrolipoylprotein <=> Lipoylprotein. Dihydrolipoylprotein + NAD+ <=> Lipoylprotein + NADH + H+ (R03815, EC 1.8.1.4). Catalysed by dihydrolipoyl dehydrogenase: Hmuk_0985.
4) From the substrate of step 2: Glycine + Tetrahydrofolate => Ammonia + 5,10-Methylenetetrahydrofolate. Glycine + Tetrahydrofolate + NAD+ <=> 5,10-Methylenetetrahydrofolate + Ammonia + CO2 + NADH + H+ (R01221, EC 1.4.1.27). Catalysed by glycine cleavage system P protein (glycine dehydrogenase) subunit 1: Hmuk_1895; glycine cleavage system P protein (glycine dehydrogenase) subunit 2: Hmuk_1896; dihydrolipoyl dehydrogenase: Hmuk_0985; glycine cleavage system T protein (aminomethyltransferase): Hmuk_0266, Hmuk_1892; glycine cleavage system H protein: Hmuk_1893.

## Reaction sequence 3 (genes listed for only part of it)
1) Octanoyl-[acp] => [Lipoyl-carrier protein E2]-N6-octanoyl-L-lysine. Reaction R12427. No gene is listed for this step.
2) [Lipoyl-carrier protein E2]-N6-octanoyl-L-lysine => Enzyme N6-(dihydrolipoyl)lysine. [Lipoyl-carrier protein E2]-N6-octanoyl-L-lysine + [Fe-S] cluster scaffold protein carrying a [4Fe-4S]2+ cluster + 2 S-Adenosyl-L-methionine + 2 Reduced [2Fe-2S] ferredoxin + 8 H+ <=> Enzyme N6-(dihydrolipoyl)lysine + [Fe-S] cluster scaffold protein + 2 Hydrogen sulfide + 4 Fe2+ + 2 L-Methionine + 2 5'-Deoxyadenosine + 2 Oxidized [2Fe-2S] ferredoxin (R12423, EC 2.8.1.8). Catalysed by lipoyl synthase: Hmuk_0672.
3) From the substrate of step 1: Octanoyl-[acp] => [Glycine cleavage system H]-N6-octanoyl-L-lysine. Reaction R12428. No gene is listed for this step.
4) [Glycine cleavage system H]-N6-octanoyl-L-lysine => Dihydrolipoylprotein. [Glycine cleavage system H]-N6-octanoyl-L-lysine + [Fe-S] cluster scaffold protein carrying a [4Fe-4S]2+ cluster + 2 S-Adenosyl-L-methionine + 2 Reduced [2Fe-2S] ferredoxin + 8 H+ <=> Dihydrolipoylprotein + [Fe-S] cluster scaffold protein + 2 Hydrogen sulfide + 4 Fe2+ + 2 L-Methionine + 2 5'-Deoxyadenosine + 2 Oxidized [2Fe-2S] ferredoxin (R12424, EC 2.8.1.8). Catalysed by lipoyl synthase: Hmuk_0672.

## Further reactions
* Dihydrolipoylprotein => Enzyme N6-(dihydrolipoyl)lysine. Dihydrolipoylprotein + Lipoyl-carrier protein E2 <=> Glycine cleavage system H + Enzyme N6-(dihydrolipoyl)lysine (R12432, EC 2.3.1.204). Catalysed by lipoyl-[GcvH]:protein N-lipoyltransferase: Hmuk_0211.
* (R)-Lipoate => Lipoyl-AMP. ATP + (R)-Lipoate <=> Diphosphate + Lipoyl-AMP (R07770, EC 6.3.1.20). Catalysed by lipoate---protein ligase: Hmuk_0187.
* Octanoic acid => [Lipoyl-carrier protein E2]-N6-octanoyl-L-lysine. ATP + Octanoic acid + Lipoyl-carrier protein E2 <=> [Lipoyl-carrier protein E2]-N6-octanoyl-L-lysine + AMP + Diphosphate (R12429, EC 6.3.1.20). Catalysed by lipoate---protein ligase: Hmuk_0187.
* (R)-Lipoate => Lipoylprotein. ATP + (R)-Lipoate + Glycine cleavage system H <=> Lipoylprotein + AMP + Diphosphate (R12433, EC 6.3.1.20). Catalysed by lipoate---protein ligase: Hmuk_0187.
* Dihydrolipoate => Dihydrolipoyl-AMP. ATP + Dihydrolipoate <=> Dihydrolipoyl-AMP + Diphosphate (R12434). Catalysed by lipoate---protein ligase: Hmuk_0187.
* (R)-Lipoate => Enzyme N6-(lipoyl)lysine. ATP + (R)-Lipoate + Lipoyl-carrier protein E2 <=> Enzyme N6-(lipoyl)lysine + AMP + Diphosphate (R12449, EC 6.3.1.20). Catalysed by lipoate---protein ligase: Hmuk_0187.

The pathway described above: Lipoic acid metabolism - Halomicrobium mukohataei
KEGG pathway hmu00785
Class: Metabolism > Metabolism of cofactors and vitamins

## Modules complete in this genome
* Glycine cleavage system (M00621)
* Pyruvate oxidation, pyruvate => acetyl-CoA (M00307)
